L-alanine degradation via dehydrogenase pathway in Rathayibacter caricis DSM 15933

Class: Amino-acid degradation. Proteins placed by automatic annotation (unreviewed entries).

Sub-pathway: NH(3) and pyruvate from L-alanine
Step 1 of 1: alanine dehydrogenase (EC 1.4.1.1). Genes: ald (C1I63_15485, A0A2T4UX59)
  L-alanine + NAD(+) + H2O = pyruvate + NH4(+) + NADH + H(+) [RHEA:18405]
